A KEGG organism pathway
Organism: Pyramidobacter sp. YE332 (Prokaryotes > Bacteria > Synergistota > Pyramidobacter)
The steps and any description are KEGG's general ones. This genome's genes are matched to them by orthology.

Reaction sequence 1
(1) Glycine + Lipoylprotein <=> [Protein]-S8-aminomethyldihydrolipoyllysine + CO2 (R03425, EC 1.4.4.2). Catalysed by glycine cleavage system P protein (glycine dehydrogenase) subunit 1: gcvPA (RAH42_01920), gcvPA (RAH42_02115); glycine cleavage system P protein (glycine dehydrogenase) subunit 2: gcvPB (RAH42_01925), gcvPB (RAH42_02120).
(2) [Protein]-S8-aminomethyldihydrolipoyllysine + Tetrahydrofolate <=> Dihydrolipoylprotein + 5,10-Methylenetetrahydrofolate + Ammonia (R04125, EC 2.1.2.10). Catalysed by glycine cleavage system T protein (aminomethyltransferase): gcvT (RAH42_02105).
(3) Dihydrolipoylprotein => Lipoylprotein. Dihydrolipoylprotein + NAD+ <=> Lipoylprotein + NADH + H+ (R03815, EC 1.8.1.4). Catalysed by dihydrolipoyl dehydrogenase: RAH42_02125, lpdA (RAH42_08435).
(4) From the substrate of step 2: Glycine + Tetrahydrofolate => Ammonia + 5,10-Methylenetetrahydrofolate. Glycine + Tetrahydrofolate + NAD+ <=> 5,10-Methylenetetrahydrofolate + Ammonia + CO2 + NADH + H+ (R01221, EC 1.4.1.27). Catalysed by glycine cleavage system P protein (glycine dehydrogenase) subunit 1: gcvPA; glycine cleavage system P protein (glycine dehydrogenase) subunit 2: gcvPB; dihydrolipoyl dehydrogenase: RAH42_02125, lpdA; glycine cleavage system T protein (aminomethyltransferase): gcvT; glycine cleavage system H protein: gcvH (RAH42_02110).

Reaction sequence 2 (genes listed for only part of it)
(1) L-Aspartate => 4-Phospho-L-aspartate. ATP + L-Aspartate <=> ADP + 4-Phospho-L-aspartate (R00480, EC 2.7.2.4). Catalysed by aspartate kinase: RAH42_12640.
(2) 4-Phospho-L-aspartate => L-Aspartate 4-semialdehyde. L-Aspartate 4-semialdehyde + Orthophosphate + NADP+ <=> 4-Phospho-L-aspartate + NADPH + H+ (R02291, EC 1.2.1.11). Catalysed by aspartate-semialdehyde dehydrogenase: RAH42_12615.
(3) L-Aspartate 4-semialdehyde <=> L-Homoserine. Reaction R01773 or R01775. No gene is listed for this step.
(4) L-Homoserine => O-Phospho-L-homoserine. Reaction R01771. No gene is listed for this step.
(5) O-Phospho-L-homoserine => L-Threonine. O-Phospho-L-homoserine + H2O <=> L-Threonine + Orthophosphate (R01466, EC 4.2.3.1). Catalysed by threonine synthase: RAH42_01450, thrC (RAH42_02510), thrC (RAH42_05030).

Reaction sequence 3 (genes listed for only part of it)
(1) 3-Phospho-D-glycerate <=> 3-Phosphonooxypyruvate. 3-Phospho-D-glycerate + NAD+ <=> 3-Phosphonooxypyruvate + NADH + H+ (R01513, EC 1.1.1.95). Catalysed by D-3-phosphoglycerate dehydrogenase / 2-oxoglutarate reductase: RAH42_01995, RAH42_05255, RAH42_09735.
(2) 3-Phosphonooxypyruvate <=> O-Phospho-L-serine. Reaction R04173. No gene is listed for this step.
(3) O-Phospho-L-serine => L-Serine. O-Phospho-L-serine + H2O <=> L-Serine + Orthophosphate (R00582, EC 3.1.3.3). Catalysed by phosphoserine phosphatase: RAH42_05625.

Further reactions
- Glycine <=> L-Serine. 5,10-Methylenetetrahydrofolate + Glycine + H2O <=> Tetrahydrofolate + L-Serine (R00945, EC 2.1.2.1). Catalysed by glycine hydroxymethyltransferase: glyA (RAH42_01985), glyA (RAH42_02565).
- L-Serine => Pyruvate. L-Serine <=> Pyruvate + Ammonia (R00220, EC 4.3.1.17). Catalysed by L-serine dehydratase: sdaAA (RAH42_09230), sdaAB (RAH42_09235), sdaAA (RAH42_12015), sdaAA (RAH42_12020).
- L-Threonine <=> Glycine. L-Threonine <=> Glycine + Acetaldehyde (R00751, EC 4.1.2.48). Catalysed by threonine aldolase: RAH42_00480, RAH42_09255.
- Glycine <=> L-2-Amino-3-oxobutanoic acid. Acetyl-CoA + Glycine <=> CoA + L-2-Amino-3-oxobutanoic acid (R00371, EC 2.3.1.29). Catalysed by glycine C-acetyltransferase: RAH42_06465.
- Glycine <=> L-Allothreonine. L-Allothreonine <=> Glycine + Acetaldehyde (R06171, EC 4.1.2.48). Catalysed by threonine aldolase: RAH42_00480, RAH42_09255.
- L-Serine => Phosphatidylserine. CDP-diacylglycerol + L-Serine <=> CMP + Phosphatidylserine (R01800, EC 2.7.8.8). Catalysed by CDP-diacylglycerol---serine O-phosphatidyltransferase: pssA (RAH42_07455).
- D-Glycerate => 2-Phospho-D-glycerate. D-Glycerate + ATP <=> 2-Phospho-D-glycerate + ADP (R08572, EC 2.7.1.165). Catalysed by glycerate 2-kinase: RAH42_00440, RAH42_02455.
- 2-Phospho-D-glycerate <=> 3-Phospho-D-glycerate (R01518, EC 5.4.2.11). Catalysed by 2,3-bisphosphoglycerate-dependent phosphoglycerate mutase: RAH42_01650, gpmA (RAH42_05935).

Name of this pathway: Glycine, serine and threonine metabolism - Pyramidobacter sp. YE332
KEGG pathway pyy00260
Class: Metabolism > Amino acid metabolism

Serine is derived from 3-phospho-D-glycerate, an intermediate of glycolysis, and glycine is derived from serine. Threonine is an essential amino acid, which animals cannot synthesize. In bacteria and plants, threonine is derived from aspartate.

Modules complete in this genome
- Glycine cleavage system (M00621)
